Organism: Davidia involucrata
Source: MapMan bin assignment (PLAZA 5.0)

Cytosolic pyrophosphatase (5):
Dinv35639, Dinv18776, Dinv40003, Dinv37209, Dinv13501

Plastidial pyrophosphatase (2):
Dinv08954, Dinv16043

Proton-translocating pyrophosphatase (6):
Dinv30880, Dinv36456, Dinv41453, Dinv30631, Dinv38138, Dinv24434

MapMan bin: Multi-process regulation > pyrophosphate homeostasis
Identifier: 27.6
Parent bin: Multi-process regulation
Child terms with annotated genes: Multi-process regulation > pyrophosphate homeostasis > cytosolic pyrophosphatase (5); Multi-process regulation > pyrophosphate homeostasis > plastidial pyrophosphatase (2); Multi-process regulation > pyrophosphate homeostasis > proton-translocating pyrophosphatase (VHP1) (6)
